NAD(+) biosynthesis in Celeribacter baekdonensis B30

Class: Cofactor biosynthesis. Proteins placed by automatic annotation (unreviewed entries).

Sub-pathway: iminoaspartate from L-aspartate (oxidase route)
Step 1 of 1: L-aspartate oxidase (EC 1.4.3.16). Genes: B30_12849 (K2J622)
  L-aspartate + O2 = iminosuccinate + H2O2 [RHEA:25876]

Sub-pathway: nicotinate D-ribonucleotide from nicotinate
Step 1 of 1: nicotinate phosphoribosyltransferase (EC 6.3.4.21). Genes: pncB (B30_01195, K2JVG8)
  5-phospho-alpha-D-ribose 1-diphosphate + nicotinate + ATP + H2O = nicotinate beta-D-ribonucleotide + ADP + phosphate + diphosphate [RHEA:36163]

Sub-pathway: quinolinate from iminoaspartate
Step 1 of 1: quinolinate synthase (EC 2.5.1.72). Genes: nadA (B30_12844, K2IJM3)
  iminosuccinate + dihydroxyacetone phosphate = quinolinate + phosphate + 2 H2O + H(+) [RHEA:25888]

Sub-pathway: nicotinate D-ribonucleotide from quinolinate
Step 1 of 1: nicotinate-nucleotide diphosphorylase (carboxylating) (EC 2.4.2.19). Genes: B30_12854 (K2J5L4)
  nicotinate beta-D-ribonucleotide + CO2 + diphosphate = quinolinate + 5-phospho-alpha-D-ribose 1-diphosphate + 2 H(+) [RHEA:12733]

Sub-pathway: deamido-NAD(+) from nicotinate D-ribonucleotide
Step 1 of 1: nicotinate-nucleotide adenylyltransferase (EC 2.7.7.18). Genes: nadD (B30_17600, K2J201)
  nicotinate beta-D-ribonucleotide + ATP + H(+) = deamido-NAD(+) + diphosphate [RHEA:22860]

Sub-pathway: NAD(+) from deamido-NAD(+) (L-Gln route)
Step 1 of 1: NAD(+) synthase (glutamine-hydrolyzing) (EC 6.3.5.1). Genes: nadE (B30_19233, K2IZM3)
  deamido-NAD(+) + L-glutamine + ATP + H2O = L-glutamate + AMP + diphosphate + NAD(+) + H(+) [RHEA:24384]
